Aromatic Compound degradation in Acinetobacter defluvii WCHA30
Subsystem of EMBL GEMs Acinetobacter defluvii WCHA30, a genome-scale metabolic model of Acinetobacter defluvii WCHA30. It holds 5 reactions and 2 genes.
The model file names no subsystems; reactions are grouped by the subsystem or pathway that their identifiers have in BiGG, VMH, KEGG or MetaCyc, so a group may be only a fragment of its pathway.

1. Benzoylsuccinyl-CoA thiolase (BSCT)
   CoA + 4 H+ + O-Succinylbenzoyl-CoA <=> Succinyl-CoA + Benzoyl-CoA  (cytosol)

2. Succinyl:benzoate CoA transferase (SUCBZT1)
   4 H+ + Succinyl-CoA + Benzoate <=> Succinate + Benzoyl-CoA  (cytosol)

3. Benzyl alcohol dehydrogenase (BZALDH), EC 1.1.1.90
   NAD+ + Benzyl alcohol <=> H+ + NADH + Benzaldehyde  (cytosol)
   Genes: WP_019838318.1

4. Benzaldehyde dehydrogenase (BZDH), EC 1.2.1.29
   H2O + NAD+ + Benzaldehyde => 2 H+ + NADH + Benzoate  (cytosol)
   Genes: WP_089024814.1

5. VNDH 2 (VNDH_2), EC 1.2.1.64
   H2O + NAD+ + 4-Hydroxybenzaldehyde => 4-Hydroxybenzoate + 2 H+ + NADH  (cytosol)
   Genes: WP_089024814.1